Thiamine biosynthesis in Phytohabitans flavus NBRC 107702

Genome GCF_011764545.1 (Actinomycetota); 5 of 11 orthologous groups present.

- ThiC, 4-amino-2-methyl-5-hydroxymethylpyrimidine (HMP) synthase ThiC (COG0422; EC 4.1.99.17): Pflav_RS36910 (WP_173041270.1, 527 aa)
- ThiD, Hydroxymethylpyrimidine/phosphomethylpyrimidine kinase (COG0351; EC 2.7.1.49;EC 2.7.4.7): Pflav_RS36905 (WP_173041269.1, 263 aa)
- ThiE, Thiamine monophosphate synthase (COG0352; EC 2.5.1.3): Pflav_RS36880 (WP_173041267.1, 207 aa)
- ThiH, 2-iminoacetate synthase ThiH (COG1060; EC 4.1.99.19): Pflav_RS34980 (WP_173040989.1, 171 aa), Pflav_RS35190 (WP_173041023.1, 398 aa)
- ThiL, Thiamine monophosphate kinase (COG0611; EC 2.7.4.16): Pflav_RS40360 (WP_173041783.1, 311 aa)
Not found in this genome: ThiS (COG2104), ThiI (COG0301), ThiG (COG2022), ThiM (COG2145), ThiN (COG1564), ThiR (COG1992)
